IDO metabolic pathway
Organism: Bos taurus. WikiPathways WP5414.
This pathway was inferred from Homo sapiens pathway WP5414.gpml (WP5414_r142048) with a 92.0% conversion rate.
Classified as: classic metabolic pathway; tryptophan metabolic pathway

Overview of the IDO metabolic pathway. Approximately 95% of L-tryptophan (Trp) is catabolized into kynurenine (Kyn) through three rate-limiting enzymes: tryptophan 2,3-dioxygenase (TDO) in the liver and indoleamine 2, 3-dioxygenase 1/2 (IDO1/2) in peripheral tissues. Kyn is converted to 3-hydroxykynurenine (3-HK) by kynurenine 3-monooxygenase (KMO), to anthranilic acid (AA) by kynureninase (KYNase), or to kynurenic acid (KYNA) by kynurenine aminotransferase (KAT). Next, catalyzed by KYNase, 3-HK is converted to 3-hydroxyanthranilic acid (3-HAA), which is further converted to quinolinic acid (QA), picolinic acid, nicotinamide adenine dinucleotide (NAD+), and other molecules.

Starting point: https://pfocr.wikipathways.org/figures/PMC6090955__13045_2018_644_Fig1_HTML.html

How the pathway is wired (the order is not curated; it follows the arrows of the diagram):
1. Pro-inflammatory cytokines (IFNG, INFA, TNF) stimulates Neopterin (PMID 33724837)
2. Pro-inflammatory cytokines (IFNG, INFA, TNF) stimulates IDO1 (PMID 33724837)
3. Pro-inflammatory cytokines (IFNG, INFA, TNF) stimulates IDO2 (PMID 33724837)
4. L-Tryptophan => Kynurenine (catalysed by (IDO1, IDO2, TDO2); PMID 30068361, 33724837)
5. Kynurenine => Kynurenic acid (catalysed by (KAT1, KYAT3, AADAT, GOT2); PMID 30068361, 33724837)
6. Kynurenine => Anthranilic acid (catalysed by KYNU; PMID 30068361)
7. Kynurenine => 3-Hydroxykynurenine (catalysed by KMO; PMID 30068361, 33724837)
8. Anthranilic acid => 3-Hydroxykynurenine (PMID 30068361)
9. 3-Hydroxykynurenine => 3-Hydroxyanthranilic acid (catalysed by KYNU; PMID 30068361, 33724837)
10. 3-Hydroxyanthranilic acid => Quinolinic acid (PMID 30068361)
11. 3-Hydroxyanthranilic acid => Picolinic acid (PMID 30068361)
12. Quinolinic acid => NAD+ (dashed line; PMID 30068361)
13. Quinolinic acid -> Activation of inflammation and generation of ROS (PMID 33724837)
14. Glucocorticoid stimuli stimulates TDO2 (PMID 33724837)

Members (11): IFNG, KYNU, KAT1, KMO, IDO1, IDO2, TDO2, KYAT3, AADAT, GOT2, TNF

Compounds: 3-Hydroxykynurenine, Kynurenic acid, Picolinic acid, L-Tryptophan, 3-Hydroxyanthranilic acid, Quinolinic acid, Neopterin, Anthranilic acid, Kynurenine, NAD+

References:
- Lawler NG et al. (2021) Systemic Perturbations in Amine and Kynurenine Metabolism Associated with Acute SARS-CoV-2 Infection and Inflammatory Cytokine Responses. J Proteome Res. PMID 33724837
- Liu M et al. (2018) Targeting the IDO1 pathway in cancer: from bench to bedside. J Hematol Oncol. PMID 30068361